Pathway: ABC transporters - Dehalogenimonas etheniformans
KEGG pathway deth02010
Organism: Dehalogenimonas etheniformans (Prokaryotes > Bacteria > Chloroflexota > Dehalogenimonas)
Projected from a reference pathway through KEGG orthologs, so not all of it need apply to this organism.
Only part of this genome's gene assignments is listed here.
Class: Environmental Information Processing > Membrane transport

Interactions and regulation (reference wiring, genes placed by orthology)
  Tungstate is linked to HX448_08190 [tupC] (relation type not given).
  Lipo-oligosaccharide is linked to HX448_09675 [nodJ] (relation type not given).
  Betaine/Choline/L-Proline is linked to HX448_08525 [opuA] (relation type not given).
  L-Valine/L-Leucine/L-Isoleucine is linked to HX448_01340 [livK] (relation type not given).
  Oligopeptide is linked to HX448_07055 [oppA] (relation type not given).
  Manganese is linked to HX448_02485 [mntA] (relation type not given).
  Cobalt ion is linked to cbiQ (relation type not given).
  Nickel is linked to cbiQ (relation type not given).

Genes
  HX448_01340: ABC transporter substrate-binding protein [K01999]
  cbiQ (HX448_01620): cobalt/nickel transport system permease protein [K02008]
  HX448_08525: ABC transporter ATP-binding protein [K05847; EC 7.6.2.9]
  HX448_08190: ABC transporter ATP-binding protein [K06857; EC 7.3.2.6]
  HX448_09675: ABC transporter permease [K09694]
  HX448_07055: peptide ABC transporter substrate-binding protein [K15580]
  HX448_02485: metal ABC transporter ATP-binding protein [K19973; EC 7.2.2.5]
